D-glycero-D-manno-heptose 7-phosphate biosynthesis in Parafilimonas terrae

Class: Carbohydrate biosynthesis. Proteins placed by automatic annotation (unreviewed entries).

Sub-pathway: D-glycero-alpha-D-manno-heptose 7-phosphate and D-glycero-beta-D-manno-heptose 7-phosphate from sedoheptulose 7-phosphate
Step 1 of 1: D-sedoheptulose-7-phosphate isomerase (EC 5.3.1.28). Genes: gmhA (SAMN05444277_11457, A0A1I5YVG1)
  2 D-sedoheptulose 7-phosphate = D-glycero-alpha-D-manno-heptose 7-phosphate + D-glycero-beta-D-manno-heptose 7-phosphate [RHEA:27489]
